One subsystem of AGORA2 Parabacteroides distasonis ERR1204048, a genome-scale metabolic model of Parabacteroides distasonis ERR1204048, version 2.01: 6 reactions and 14 genes.
Reactions are grouped by the subsystem they have in other AGORA2 strains.

1. Acetoacetyl Coenzyme A:Acetate Coa-Transferase, EC 6.2.1.16
   Acetoacetate + ATP + CoA -> Acetoacetyl-CoA + AMP + Diphosphate  (cytoplasm)
   Genes: unknown gene and (ERR1204048.contigs.RAST.CDS.1679 or ERR1204048.contigs.RAST.CDS.3569 or ERR1204048.contigs.RAST.CDS.1978 or ERR1204048.contigs.RAST.CDS.4330 or ERR1204048.contigs.RAST.CDS.1213 or ERR1204048.contigs.RAST.CDS.1699)

2. Methylmalonyl-CoA mutase, EC 5.4.99.2
   Succinyl-CoA <-> (R)-methylmalonyl-CoA(5-)  (cytoplasm)
   Genes: ERR1204048.contigs.RAST.CDS.3112 or ERR1204048.contigs.RAST.CDS.3111

3. methylmalonyl-CoA epimerase, EC 5.1.99.1
   (R)-methylmalonyl-CoA(5-) <-> (S)-methylmalonyl-CoA(5-)  (cytoplasm)
   Genes: ERR1204048.contigs.RAST.CDS.2602

4. 2-Oxobutanoate formate lyase, EC 2.3.1.54
   2-Oxobutanoate + CoA -> Formate + Propanoyl-CoA  (cytoplasm)
   Genes: ERR1204048.contigs.RAST.CDS.2114 or ERR1204048.contigs.RAST.CDS.4592 or ERR1204048.contigs.RAST.CDS.2754

5. Phosphate acetyltransferase, EC 2.3.1.8
   phosphate + Propanoyl-CoA -> CoA + Propanoyl phosphate  (cytoplasm)
   Genes: ERR1204048.contigs.RAST.CDS.2091

6. Propionate kinase, EC 2.7.2.1
   ADP + Propanoyl phosphate <-> ATP + Propionate  (cytoplasm)
   Genes: ERR1204048.contigs.RAST.CDS.2092

Genes: ERR1204048.contigs.RAST.CDS.1679, ERR1204048.contigs.RAST.CDS.3569, ERR1204048.contigs.RAST.CDS.1978, ERR1204048.contigs.RAST.CDS.4330, ERR1204048.contigs.RAST.CDS.1213, ERR1204048.contigs.RAST.CDS.1699, ERR1204048.contigs.RAST.CDS.2602, ERR1204048.contigs.RAST.CDS.3112, ERR1204048.contigs.RAST.CDS.3111, ERR1204048.contigs.RAST.CDS.2114, ERR1204048.contigs.RAST.CDS.4592, ERR1204048.contigs.RAST.CDS.2754, ERR1204048.contigs.RAST.CDS.2092, ERR1204048.contigs.RAST.CDS.2091

Subsystem: Propanoate metabolism